Organism: Fragaria vesca
Source: MapMan bin assignment (PLAZA 5.0)

Ribitol kinase (1):
FvH4_4g09080

Hydrolase (1):
FvH4_6g00710

Synthetase (1):
FvH4_4g37140

Pyrophosphatase (1):
FvH4_6g22180

Monofunctional GTP cyclohydrolase II (1):
FvH4_3g34860

Bifunctional GTP cyclohydrolase II (RibA) and DHBP synthase (1):
FvH4_1g20220

Pyrimidine deaminase (2):
FvH4_7g08470 FvH4_1g22161

Pyrimidine reductase (1):
FvH4_6g00440

Pyrimidine phosphatase (1):
FvH4_5g02360

Lumazine synthase (2):
FvH4_2g10600, FvH4_1g00110

Riboflavin synthase (1):
FvH4_5g33380

Riboflavin kinase (1):
FvH4_3g04040

MapMan bin: Coenzyme metabolism > FMN/FAD biosynthesis
Identifier: 7.10
Parent bin: Coenzyme metabolism
Child terms with annotated genes: Coenzyme metabolism > FMN/FAD biosynthesis > ribitol kinase (1); Coenzyme metabolism > FMN/FAD biosynthesis > FMN hydrolase (1); Coenzyme metabolism > FMN/FAD biosynthesis > FAD synthetase (RibF) (1); Coenzyme metabolism > FMN/FAD biosynthesis > FAD pyrophosphatase (1); Coenzyme metabolism > FMN/FAD biosynthesis > monofunctional GTP cyclohydrolase II (RibA) (1); Coenzyme metabolism > FMN/FAD biosynthesis > bifunctional GTP cyclohydrolase II (RibA) and DHBP synthase (RibB) (1); Coenzyme metabolism > FMN/FAD biosynthesis > pyrimidine deaminase (PyrD) (2); Coenzyme metabolism > FMN/FAD biosynthesis > pyrimidine reductase (PyrR) (1); Coenzyme metabolism > FMN/FAD biosynthesis > pyrimidine phosphatase (PyrP) (1); Coenzyme metabolism > FMN/FAD biosynthesis > lumazine synthase (RibE) (2); Coenzyme metabolism > FMN/FAD biosynthesis > riboflavin synthase (RibC) (1); Coenzyme metabolism > FMN/FAD biosynthesis > riboflavin kinase (1)
